Nicotinate and nicotinamide metabolism - Kaistella flava (ex Peng et al. 2021)
KEGG pathway kfa00760
Organism: Kaistella flava (ex Peng et al. 2021) (Prokaryotes > Bacteria > Bacteroidota > Kaistella)
Projected from a reference pathway through KEGG orthologs, so not all of it need apply to this organism.
Only part of this genome's gene assignments is listed here.
Class: Metabolism > Metabolism of cofactors and vitamins

## NAD biosynthesis, aspartate => quinolinate => NAD (module M00115, complete in this genome)
(1) L-Aspartate => Iminoaspartate. L-Aspartate + Oxygen <=> Iminoaspartate + Hydrogen peroxide (R00481, EC 1.4.3.16). Catalysed by L-aspartate oxidase: nadB (Q73A0000_11365).
(2) Iminoaspartate => Quinolinate. Quinolinate + 2 H2O + Orthophosphate <=> Iminoaspartate + Glycerone phosphate (R04292, EC 2.5.1.72). Catalysed by quinolinate synthase: nadA (Q73A0000_09865).
(3) Quinolinate => Nicotinate D-ribonucleotide. Nicotinate D-ribonucleotide + Diphosphate + CO2 <=> Quinolinate + 5-Phospho-alpha-D-ribose 1-diphosphate (R03348, EC 2.4.2.19). Catalysed by nicotinate-nucleotide pyrophosphorylase (carboxylating): nadC (Q73A0000_11375).
(4) Nicotinate D-ribonucleotide <=> Deamino-NAD+. ATP + Nicotinate D-ribonucleotide <=> Diphosphate + Deamino-NAD+ (R03005, EC 2.7.7.18). Catalysed by nicotinate-nucleotide adenylyltransferase: Q73A0000_10765.
(5) Deamino-NAD+ => NAD+. ATP + Deamino-NAD+ + Ammonia <=> AMP + Diphosphate + NAD+ (R00189, EC 6.3.1.5). Catalysed by NAD+ synthase: nadE (Q73A0000_16065).

## Further reactions
Succinate semialdehyde => Succinate. Succinate semialdehyde + NAD+ + H2O <=> Succinate + NADH + H+ (R00713, EC 1.2.1.16). Catalysed by succinate-semialdehyde dehydrogenase / glutarate-semialdehyde dehydrogenase: Q73A0000_15555.
Succinate semialdehyde => Succinate. Succinate semialdehyde + NADP+ + H2O <=> Succinate + NADPH + H+ (R00714, EC 1.2.1.16, 1.2.1.79). Catalysed by succinate-semialdehyde dehydrogenase / glutarate-semialdehyde dehydrogenase: Q73A0000_15555.
Nicotinate D-ribonucleotide <=> Nicotinate. Nicotinate D-ribonucleotide + Diphosphate + ADP + Orthophosphate <=> Nicotinate + 5-Phospho-alpha-D-ribose 1-diphosphate + ATP + H2O + H+ (R01724, EC 6.3.4.21). Catalysed by nicotinate phosphoribosyltransferase: pncB (Q73A0000_10490).
Nicotinate D-ribonucleotide => Nicotinate D-ribonucleoside. Nicotinate D-ribonucleotide + H2O <=> Nicotinate D-ribonucleoside + Orthophosphate (R03346, EC 3.1.3.5). Catalysed by 5'-nucleotidase: Q73A0000_16220; 5'/3'-nucleotidase: surE (Q73A0000_12505).
Nicotinate D-ribonucleoside <=> Nicotinate. Nicotinate D-ribonucleoside + Orthophosphate <=> Nicotinate + alpha-D-Ribose 1-phosphate + H+ (R02295, EC 2.4.2.1). Catalysed by purine-nucleoside phosphorylase: Q73A0000_14825; purine-nucleoside phosphorylase: deoD (Q73A0000_13810).
Nicotinamide => Nicotinate. Nicotinamide + H2O <=> Nicotinate + Ammonia (R01268, EC 3.5.1.19). Catalysed by nicotinamidase/pyrazinamidase: pncA (Q73A0000_02870).
Nicotinamide D-ribonucleotide <=> NAD+. ATP + Nicotinamide D-ribonucleotide <=> Diphosphate + NAD+ (R00137, EC 2.7.7.18). Catalysed by nicotinate-nucleotide adenylyltransferase: Q73A0000_10765.
NAD+ => NADP+. ATP + NAD+ <=> ADP + NADP+ (R00104, EC 2.7.1.23). Catalysed by NAD+ kinase: Q73A0000_12905.
NAD+ => Nicotinamide. NAD+ + Histone N6-acetyl-L-lysine + H2O <=> Nicotinamide + Histone-L-lysine + O-Acetyl-ADP-ribose + H+ (R10633, EC 2.3.1.286). Catalysed by NAD-dependent protein deacetylase/lipoamidase: Q73A0000_03175.
NAD+ => Nicotinamide. NAD+ + Protein N6-acetyl-L-lysine + H2O <=> Nicotinamide + Protein lysine + O-Acetyl-ADP-ribose + H+ (R10634, EC 2.3.1.286). Catalysed by NAD-dependent protein deacetylase/lipoamidase: Q73A0000_03175.
Nicotinamide D-ribonucleotide => Nicotinamide-beta-riboside. Nicotinamide D-ribonucleotide + H2O <=> Nicotinamide-beta-riboside + Orthophosphate (R02323, EC 3.1.3.5). Catalysed by 5'-nucleotidase: Q73A0000_16220; 5'/3'-nucleotidase: surE.
Nicotinamide-beta-riboside <=> Nicotinamide. Nicotinamide-beta-riboside + Orthophosphate <=> Nicotinamide + alpha-D-Ribose 1-phosphate (R02294, EC 2.4.2.1). Catalysed by purine-nucleoside phosphorylase: Q73A0000_14825; purine-nucleoside phosphorylase: deoD.

## Modules complete in this genome
NAD biosynthesis, aspartate => quinolinate => NAD (M00115)
